Organism: Arabidopsis thaliana
Source: PlantRegMap

Targets with a motif in open or footprinted chromatin (287):
MSRB9, AT3G58430, MPK15, AT5G05250, AT5G09445, ASHH4, AT2G36485, ACLB-1, AT3G29170, AT4G30260, AT5G51260, AT1G09460, AT2G48020, CPL3, PLE, AT1G25260, AT5G51580, AT4G26095, AT5G59960, MEMB12, AT5G14430, AT2G45710, AT1G57540, TUA3, MC4,
AT2G35790, AT5G17070, AT1G61540, PANK1, AT4G14300, TBL31, AT2G28400, AT4G33400, AT3G07590, MEE4, AT5G48770, emb2739, AT3G16530, AT4G40040, BPEp, AT5G47360, AT4G19220, AT1G10410, AT5G27550, ARLA1D, MRL1, emb1381, DDB1B, AT4G38550, STP7,
AT4G08455, PUB49, AGF1, AT2G02410, AT5G26620, AT4G12240, APK2B, AGD4, DEG7, AT1G54680, LETM1, RABA1f, MOS11, SERK4, RHA2A, AT4G21700, AT5G56040, GONST4, GAMMA-ADAPTIN 1, AT5G63060, APG9, AT5G11090, PGP1, AT5G21005, AT5G48780,
SUVH2, AUR1, SHS1, TUB5, OSB1, AT3G28140, PRMT1A, AT5G59732, AT4G01935, AT5G26680, EMB1687, GTL1, AT2G18400, AT5G44050, AT5G27560, AT2G04360, AT3G04930, AT5G10630, RNR2A, APM1, AT3G22660, AT2G37230, PDF2.5, AUG2, ATAF2,
AT1G14650, AT5G15190, AT5G01460, PEN2, AT2G21090, AT3G08890, FUT6, AT1G73090, AT3G10530, RLK902, AT3G47830, AT2G18410, scpl26, SCPL43, AT5G55640, AT5G15610, MFP1, EMP1, HYP1, AT3G28430, AT2G37600, AT1G04900, AT3G14075, AT2G37470, AT5G63063,
AT1G28030, AT3G28760, AT2G17190, BPM5, AT5G63930, AT3G18779, AT1G17147, AT5G20610, AT4G40042, GRF2, AT2G33220, Cand7, AT4G15240, ARPC4, AT3G03610, AT4G26542, TUA5, HMGB6, AT5G24390, AT2G38160, AT3G66652, RAN3, AT2G20784, THO1, AT4G34840,
AT5G65950, AT3G07580, XRCC3, AT4G12270, Cand1, AT3G51010, VEP1, AT2G34350, AT4G09060, SPS2, AT4G08170, BET10, AT5G44080, AT3G29180, GAMMA CAL1, SEP4, AT5G46910, AT4G38545, RPS2, CESA2, AT4G33100, BSH, STOP1, SERK5, AT5G18525,
PLC4, AT3G18510, AT3G27325, RBP47A, AT1G54670, AT1G63220, AT4G21105, AT1G09620, UBP6, CIP8, AT5G26960, AT3G04780, SYN3, AT5G44585, SETH2, MSRB7, AT5G18540, LSM1B, MC1, AT2G19680, UGT76E1, AT2G14255, MIR840, AT2G25690, AT5G64010,
NHO1, AT5G20600, AT3G59540, AT3G56410, AT2G19350, AT1G56020, GSTU26, APD2, AT4G01350, AT4G37895, PR5, AGP17, AT3G24120, AT4G01930, SBP1, CGLD27, PIN1AT, TSK, AT5G59613, ECT7, AT5G37410, AT1G18340, RAD51D, AT1G20015, FCLY,
AT2G37100, AT2G16245, TPLATE, HOG1, TIM17-1, Tic62, AT2G05790, DCP2, AT2G40280, NAP1;3, HSP60-2, TOP3A, SPPL1, CTEXP, AT5G58110, GTE2, AT2G05765, AT1G23890, AT1G69510, AT5G52990, AT5G57460, AGP10, CFM2, CAP1, AT4G22560,
AT5G56365, AT5G19570, AT3G07030, IMPA-4, AT1G45160, AT1G30240, PSL4, CSD3, GAPC1, AT2G41415, AT4G36440, AT5G16720, AT1G50000, AT4G01920, CINV1, ARAD1, HAT3.1, AT2G33796, DRT112, AT1G76405, MDAR4, AT3G08530, AT3G50010, MIR859, RRP4,
UBA1, BTI2, AT2G45990, ATSUV3, CYP709B3, AT4G04190, CSN6A, GTE7, AT2G39280, AT4G38940, TUA2, BSK3

Regulon: GATA4 targets
Transcription factor gene: AT3G60530
